Pentose phosphate pathway in Magnetofaba australis IT-1

Class: Carbohydrate degradation. Proteins placed by automatic annotation (unreviewed entries).

Sub-pathway: D-ribulose 5-phosphate from D-glucose 6-phosphate (oxidative stage)
Step 1 of 3: glucose-6-phosphate dehydrogenase (NADP(+)) (EC 1.1.1.49); glucose-6-phosphate dehydrogenase [NAD(P)(+)] (EC 1.1.1.363). Genes: zwf (MAIT1_03843, A0A1Y2K9R9)
  D-glucose 6-phosphate + NADP(+) = 6-phospho-D-glucono-1,5-lactone + NADPH + H(+) [RHEA:15841]
Step 2 of 3: 6-phosphogluconolactonase (EC 3.1.1.31). Genes: pgl (MAIT1_00597, A0A1Y2JZ32), MAIT1_03842 (A0A1Y2K9P9)
  6-phospho-D-glucono-1,5-lactone + H2O = 6-phospho-D-gluconate + H(+) [RHEA:12556]

Not placed at a step:
Other members. Genes: gnd (MAIT1_03844, A0A1Y2KBN9)
